Pyrimidine metabolism in Acetomicrobium mobile DSM 13181
Subsystem of EMBL GEMs Acetomicrobium mobile DSM 13181, a genome-scale metabolic model of Acetomicrobium mobile DSM 13181. It holds 4 reactions and 4 genes.
The model file names no subsystems; reactions are grouped by the subsystem or pathway that their identifiers have in BiGG, VMH, KEGG or MetaCyc, so a group may be only a fragment of its pathway.

reaction | equation | compartment | EC | gene rule | PMID
DCTP deaminase | CTP + H+ + H2O -> Ammonium + UTP | cytosol | 3.5.4.13 | WP_014806114.1 | -
Pyrimidine-nucleoside phosphorylase (cytosine) | Cytosine + Alpha-D-Ribose 1-phosphate -> Cytidine + Phosphate | cytosol | 2.4.2.2 | WP_041459982.1 | -
Pyruvate kinase(5) | H+ + IDP + Phosphoenolpyruvate -> ITP + Pyruvate | cytosol | 2.7.1.40 | WP_014806547.1 | -
Uridine kinase (ITP:Uridine) | ITP + Uridine -> H+ + IDP + UMP | cytosol | 2.7.1.48 | WP_014807476.1 | -

Genes: WP_014806114.1, WP_014806547.1, WP_041459982.1, WP_014807476.1